Amino sugar and nucleotide sugar metabolism - Echinops telfairi (small Madagascar hedgehog)
KEGG pathway etf00520
Organism: Echinops telfairi (small Madagascar hedgehog) (Eukaryotes > Animals > Mammals > other Eutheria)
The steps and any description are KEGG's general ones. This genome's genes are matched to them by orthology.
Class: Metabolism > Carbohydrate metabolism

[UDP-GlcNAc biosynthesis, eukaryotes, Fru-6P => UDP-GlcNAc (module M00892, complete in this genome)]
Step 1: D-Fructose 6-phosphate => D-Glucosamine 6-phosphate. L-Glutamine + D-Fructose 6-phosphate <=> L-Glutamate + D-Glucosamine 6-phosphate (R00768, EC 2.6.1.16). Catalysed by glutamine---fructose-6-phosphate transaminase (isomerizing): GFPT1 (101659644), GFPT2 (101653282).
Step 2: D-Glucosamine 6-phosphate => N-Acetyl-D-glucosamine 6-phosphate. Acetyl-CoA + D-Glucosamine 6-phosphate <=> CoA + N-Acetyl-D-glucosamine 6-phosphate (R02058, EC 2.3.1.4). Catalysed by glucosamine-phosphate N-acetyltransferase: GNPNAT1 (101651727).
Step 3: N-Acetyl-D-glucosamine 6-phosphate <=> N-Acetyl-alpha-D-glucosamine 1-phosphate (R08193, EC 5.4.2.3). Catalysed by phosphoacetylglucosamine mutase: PGM3 (101646507), 101659157.
Step 4: N-Acetyl-alpha-D-glucosamine 1-phosphate => UDP-N-acetyl-alpha-D-glucosamine. UTP + N-Acetyl-alpha-D-glucosamine 1-phosphate <=> Diphosphate + UDP-N-acetyl-alpha-D-glucosamine (R00416, EC 2.7.7.23). Catalysed by UDP-N-acetylglucosamine/UDP-N-acetylgalactosamine diphosphorylase: UAP1L1 (101639480), UAP1 (101664029).

[UDP-Glc biosynthesis, Glc => UDP-Glc (module M00549, complete in this genome)]
Step 1: alpha-D-Glucose => alpha-D-Glucose 6-phosphate. ATP + alpha-D-Glucose <=> ADP + alpha-D-Glucose 6-phosphate (R01786, EC 2.7.1.1, 2.7.1.2). Catalysed by hexokinase: 101659816, 101660130, HK2 (101639852), HK3 (101659363), HK1 (101660028); glucokinase: 101638924.
Step 2: alpha-D-Glucose 6-phosphate <=> D-Glucose 1-phosphate. D-Glucose 1-phosphate <=> alpha-D-Glucose 6-phosphate (R00959, EC 5.4.2.2). Catalysed by phosphoglucomutase: PGM1 (101649781); phosphoglucomutase / phosphopentomutase: PGM2 (101651169).
Step 3: D-Glucose 1-phosphate <=> UDP-glucose. UTP + D-Glucose 1-phosphate <=> Diphosphate + UDP-glucose (R00289, EC 2.7.7.9). Catalysed by UTP--glucose-1-phosphate uridylyltransferase: UGP2 (101642271).

[GDP-Man biosynthesis, Man => GDP-Man (module M01015, complete in this genome)]
Step 1: D-Mannose => D-Mannose 6-phosphate. ATP + D-Mannose <=> ADP + D-Mannose 6-phosphate (R01326, EC 2.7.1.1). Catalysed by hexokinase: 101659816, 101660130, HK2, HK3, HK1.
Step 2: D-Mannose 6-phosphate <=> D-Mannose 1-phosphate (R01818, EC 5.4.2.8). Catalysed by phosphomannomutase: 101651358, PMM1 (101655633), PMM2 (101647318).
Step 3: D-Mannose 1-phosphate <=> GDP-mannose. GTP + D-Mannose 1-phosphate <=> Diphosphate + GDP-mannose (R00885, EC 2.7.7.13). Catalysed by mannose-1-phosphate guanylyltransferase: GMPPA (101641290), GMPPB (101638339).

[UDP-Gal biosynthesis, Gal => UDP-Gal (module M00554, complete in this genome)]
Step 1: alpha-D-Galactose => alpha-D-Galactose 1-phosphate. ATP + alpha-D-Galactose <=> ADP + alpha-D-Galactose 1-phosphate (R01092, EC 2.7.1.6). Catalysed by galactokinase: GALK1 (101658369).
Step 2: alpha-D-Galactose 1-phosphate <=> UDP-alpha-D-galactose. UDP-glucose + alpha-D-Galactose 1-phosphate <=> D-Glucose 1-phosphate + UDP-alpha-D-galactose (R00955, EC 2.7.7.12). Catalysed by UDPglucose--hexose-1-phosphate uridylyltransferase: GALT (101649011).

[UDP-Xyl/L-Ara biosynthesis, UDP-Glc => UDP-Xyl => UDP-L-Ala (module M00997, partly present)]
Step 1: UDP-glucose => UDP-glucuronate. UDP-glucose + H2O + 2 NAD+ <=> UDP-glucuronate + 2 NADH + 2 H+ (R00286, EC 1.1.1.22). Catalysed by UDPglucose 6-dehydrogenase: UGDH (101652702).
Step 2: UDP-glucuronate => UDP-D-xylose. UDP-glucuronate <=> UDP-D-xylose + CO2 (R01384, EC 4.1.1.35). Catalysed by UDP-glucuronate decarboxylase: UXS1 (101651266).
Step 3: UDP-D-xylose <=> UDP-L-arabinose. Reaction R01473. No gene is listed for this step.

[Further reactions]
N-Acetyl-alpha-D-galactosamine 1-phosphate <=> UDP-N-acetyl-D-galactosamine. UTP + N-Acetyl-alpha-D-galactosamine 1-phosphate <=> Diphosphate + UDP-N-acetyl-D-galactosamine (R10183, EC 2.7.7.83). Catalysed by UDP-N-acetylglucosamine/UDP-N-acetylgalactosamine diphosphorylase: UAP1L1, UAP1.
N-Acetyl-D-glucosamine => N-Acetyl-D-glucosamine 6-phosphate. ATP + N-Acetyl-D-glucosamine <=> ADP + N-Acetyl-D-glucosamine 6-phosphate (R01201, EC 2.7.1.59). Catalysed by N-acetylglucosamine kinase: 101657432, NAGK (101651814).
D-Fructose 6-phosphate <=> D-Mannose 6-phosphate. D-Mannose 6-phosphate <=> D-Fructose 6-phosphate (R00772, EC 5.3.1.8). Catalysed by mannose-6-phosphate isomerase: MPI (101662481).
UDP-glucose <=> UDP-alpha-D-galactose (R00291, EC 5.1.3.2). Catalysed by UDP-glucose 4-epimerase: GALE (101642358).
L-Fucose => L-Fucose 1-phosphate. ATP + L-Fucose <=> ADP + L-Fucose 1-phosphate (R03161, EC 2.7.1.52). Catalysed by fucokinase: FCSK (101653345).
D-Glucosamine 6-phosphate => D-Fructose 6-phosphate. D-Glucosamine 6-phosphate + H2O <=> D-Fructose 6-phosphate + Ammonia (R00765, EC 3.5.99.6). Catalysed by glucosamine-6-phosphate deaminase: GNPDA2 (101645395), GNPDA1 (101653906).
Chitin => N-Acetyl-D-glucosamine. Chitin + H2O <=> N-Acetyl-D-glucosamine + Chitin (R01206, EC 3.2.1.14). Catalysed by chitinase: 101654052, CHIA (101662943), 123520874, CHIT1 (101639710).
N-Acetyl-D-glucosamine <=> N-Acetyl-D-mannosamine (R01207, EC 5.1.3.8). Catalysed by N-acylglucosamine 2-epimerase: RENBP (101663062).
N-Acetyl-D-mannosamine => N-Acetyl-D-mannosamine 6-phosphate. ATP + N-Acetyl-D-mannosamine <=> ADP + N-Acetyl-D-mannosamine 6-phosphate (R02705, EC 2.7.1.60). Catalysed by bifunctional UDP-N-acetylglucosamine 2-epimerase / N-acetylmannosamine kinase: GNE (101662590).
N-Acetyl-D-glucosamine 6-phosphate => D-Glucosamine 6-phosphate. N-Acetyl-D-glucosamine 6-phosphate + H2O <=> D-Glucosamine 6-phosphate + Acetate (R02059, EC 3.5.1.25). Catalysed by N-acetylglucosamine-6-phosphate deacetylase: AMDHD2 (101641626).
D-Glucosamine => D-Glucosamine 6-phosphate. ATP + D-Glucosamine <=> ADP + D-Glucosamine 6-phosphate (R01961, EC 2.7.1.1). Catalysed by hexokinase: 101659816, 101660130, HK2, HK3, HK1.
Chitin => Chitobiose. Chitin + H2O <=> Chitobiose + Chitin (R02334, EC 3.2.1.14). Catalysed by chitinase: 101654052, CHIA, 123520874, CHIT1.
Chitobiose => N-Acetyl-D-glucosamine. Chitobiose + H2O <=> 2 N-Acetyl-D-glucosamine (R00022, EC 3.2.1.52). Catalysed by hexosaminidase: HEXB (101656271), HEXA (101657751).
alpha-D-Glucose 6-phosphate <=> beta-D-Fructose 6-phosphate (R02740, EC 5.3.1.9). Catalysed by glucose-6-phosphate isomerase: 101642526, GPI (101642111).
alpha-D-Glucose 6-phosphate <=> D-Fructose 6-phosphate (R13199, EC 5.3.1.9). Catalysed by glucose-6-phosphate isomerase: 101642526, GPI.
GDP-L-fucose <=> GDP-4-dehydro-6-deoxy-D-mannose. GDP-L-fucose + NADP+ <=> GDP-4-dehydro-6-deoxy-D-mannose + NADPH + H+ (R05692, EC 1.1.1.271). Catalysed by GDP-L-fucose synthase: GFUS (101645351).
D-Fructose => D-Fructose 6-phosphate. ATP + D-Fructose <=> ADP + D-Fructose 6-phosphate (R00760, EC 2.7.1.1). Catalysed by hexokinase: 101659816, 101660130, HK2, HK3, HK1.
N-Acetyl-D-galactosamine => N-Acetyl-alpha-D-galactosamine 1-phosphate. N-Acetyl-D-galactosamine + ATP <=> N-Acetyl-alpha-D-galactosamine 1-phosphate + ADP (R08967, EC 2.7.1.157). Catalysed by N-acetylgalactosamine kinase: GALK2 (101657736).

[Other genes on the map]
NANS (101653381): sialic acid synthase [K05304; EC 2.5.1.56, 2.5.1.57, 2.5.1.132]
101648833: N-acylneuraminate-9-phosphatase-like [K01097; EC 3.1.3.29]
101647508: N-acylneuraminate-9-phosphatase [K01097; EC 3.1.3.29]
NPL (101651585): N-acetylneuraminate lyase [K01639; EC 4.1.3.3]
CMAS (101660094): N-acylneuraminate cytidylyltransferase [K21749; EC 2.7.7.43, 2.7.7.92]
101653591: cytidine monophosphate-N-acetylneuraminic acid hydroxylase [K08080; EC 1.14.18.2]
101643967: LOW QUALITY PROTEIN: cytochrome b5 reductase 4 [K00326; EC 1.6.2.2]
101646962: NADH-cytochrome b5 reductase 2 [K00326; EC 1.6.2.2]
CYB5R5 (101662207): NADH-cytochrome b5 reductase-like isoform X1 [K00326; EC 1.6.2.2]
101638548: NADH-cytochrome b5 reductase 1 [K00326; EC 1.6.2.2]
101655009: NADH-cytochrome b5 reductase 3 [K00326; EC 1.6.2.2]
GMDS (101661597): GDP-mannose 4,6 dehydratase [K01711; EC 4.2.1.47]

[Compounds on the reference map, across all species]
UDP-glucose; D-Glucose; UDP-N-acetyl-alpha-D-glucosamine; UDP-alpha-D-galactose; D-Fructose 6-phosphate; D-Fructose; GDP-mannose; D-Glucose 1-phosphate; CMP-N-acetylneuraminate; N-Acetyl-D-glucosamine; D-Mannose; UDP-glucuronate; D-Xylose; UDP-D-xylose; D-Glucuronate; UDP-N-acetyl-D-galactosamine; D-Arabinose; L-Arabinose; alpha-D-Glucose; N-Acetylneuraminate; D-Mannose 6-phosphate; GDP-L-fucose; D-Glucosamine; D-Galacturonate; D-Glucosamine 6-phosphate; N-Acetyl-D-glucosamine 6-phosphate; GDP-glucose; alpha-D-Galactose 1-phosphate; Chitin; ADP-glucose; CDP-glucose; UDP-D-galacturonate; D-Mannose 1-phosphate; N-Acetyl-D-mannosamine; alpha-D-Glucose 6-phosphate; Pectin; Chitosan; UDP-L-arabinose; GDP-D-mannuronate; alpha-D-Galactose; Ferricytochrome b5; Ferrocytochrome b5; L-Fucose; UDP-N-acetylmuramate; N-Acetyl-D-galactosamine; UDP-N-acetyl-D-mannosamine; CDP-4-dehydro-6-deoxy-D-glucose; GDP-4-dehydro-6-deoxy-D-mannose; UDP-apiose; Chitobiose; CDP-abequose; UDP-L-rhamnose; GDP-L-galactose; 1,4-beta-D-Xylan; Arabinan; N-Acetylmuramate; GDP-6-deoxy-D-talose; L-Fucose 1-phosphate; GDP-6-deoxy-D-mannose; N-Glycoloyl-neuraminate; CDP-3,6-dideoxy-D-glucose; CDP-3,6-dideoxy-D-mannose; CMP-N-glycoloylneuraminate; UDP-alpha-D-galactofuranose; beta-L-Arabinose 1-phosphate; 1-Phospho-alpha-D-galacturonate; UDP-4-dehydro-6-deoxy-D-glucose; N-Acetyl-D-mannosamine 6-phosphate; CDP-4-dehydro-3,6-dideoxy-D-glucose; N-Acetyl-alpha-D-glucosamine 1-phosphate; UDP-N-acetyl-2-amino-2-deoxy-D-glucuronate; UDP-2-acetamido-4-dehydro-2,6-dideoxyglucose; UDP-2-acetamido-4-amino-2,4,6-trideoxy-alpha-D-glucose; UDP-N-acetyl-3-(1-carboxyvinyl)-D-glucosamine; D-Glucuronate 1-phosphate; D-Glucosaminide; alpha-D-Glucosamine 1-phosphate; UDP-N-acetyl-D-mannosaminouronate; N-Acetylneuraminate 9-phosphate; D-Galactosamine 6-phosphate; UDP-6-sulfoquinovose; UDP-N-acetyl-D-galactosaminuronic acid; GDP-L-gulose; UDP-L-Ara4N; UDP-L-Ara4FN; UDP-L-Ara4O; Undecaprenyl phosphate alpha-L-Ara4FN; Undecaprenyl phosphate alpha-L-Ara4N; alpha-D-Arabinopyranose 1-phosphate; N-Acetylmuramic acid 6-phosphate; GDP-D-arabinopyranose; CDP-4-dehydro-3,6-dideoxy-D-glucose epimer; CDP-ascarylose; UDP-4-keto-rhamnose; N-Acetyl-alpha-D-galactosamine 1-phosphate; UDP-L-arabinofuranose; UDP-2,3-diacetamido-2,3-dideoxy-alpha-D-glucuronate; UDP-2,3-diacetamido-2,3-dideoxy-alpha-D-mannuronate; 1,6-Anhydro-N-acetyl-beta-muramate; UDP-2-acetamido-2,6-dideoxy-beta-L-arabino-hexos-4-ulose; UDP-4-amino-4,6-dideoxy-N-acetyl-beta-L-altrosamine; UDP-2,4-bis(acetamido)-2,4,6-trideoxy-beta-L-altropyranose; 2,4-Bis(acetamido)-2,4,6-trideoxy-beta-L-altropyranose; Pseudaminic acid; CMP-pseudaminic acid; UDP-N,N'-diacetylbacillosamine; UDP-2-acetamido-3-amino-2,3-dideoxy-alpha-D-glucuronate; UDP-2-acetamido-2-deoxy-alpha-D-ribo-hex-3-uluronate; N,N'-Diacetyllegionaminate; CMP-N,N'-diacetyllegionaminate; 2,4-Diacetamido-2,4,6-trideoxy-D-mannopyranose; GDP-4-amino-4,6-dideoxy-alpha-D-mannose; GDP-4-acetamido-4,6-dideoxy-alpha-D-mannose; 3-Deoxy-D-glycero-D-galacto-non-2-ulopyranosonate; N-Acetylmuramic acid alpha-1-phosphate; 3-Deoxy-D-glycero-D-galacto-non-2-ulopyranosonate 9-phosphate; CMP-3-deoxy-D-glycero-D-galacto-non-2-ulopyranosonate; alpha-D-Galactosamine 1-phosphate

[Modules complete in this genome]
UDP-Glc biosynthesis, Glc => UDP-Glc (M00549)
UDP-Gal biosynthesis, Gal => UDP-Gal (M00554)
UDP-GlcNAc biosynthesis, eukaryotes, Fru-6P => UDP-GlcNAc (M00892)
UDP-GlcNAc biosynthesis, GlcNAc => UDP-GlcNAc (M01003)
GDP-Man biosynthesis, Man => GDP-Man (M01015)
GDP-Man biosynthesis, Fru-6P => GDP-Man (M01000)

[Related pathways]
Glycolysis / Gluconeogenesis; Pentose and glucuronate interconversions; Fructose and mannose metabolism; Galactose metabolism; Ascorbate and aldarate metabolism; Starch and sucrose metabolism; N-Glycan biosynthesis; Neomycin, kanamycin and gentamicin biosynthesis
